# dsc3
Organism: Xenopus tropicalis

Ligands in cell-cell communication lists:
- dsc3: listed by ConnectomeDB2025; inferred from the human pair; PMID 21098030
- dsg1: listed by ConnectomeDB2025; inferred from the human pair; PMID 27298358
- dsg2: listed by ConnectomeDB2025; inferred from the human pair; PMID 27298358